# 1-phosphatidylinositol 4,5-bisphosphate phosphodiesterase beta1 (1-phosphatidylinositol 4,5-bisphosphate phosphodiesterase beta-1, Plcb1, UniProt P10687)

Organism: Rattus norvegicus
EC: 3.1.4.11

## Function
The production of the second messenger molecules diacylglycerol (DAG) and inositol 1,4,5-trisphosphate (IP3) is mediated by activated phosphatidylinositol-specific phospholipase C enzymes.

## Regulation
1-phosphatidylinositol 4,5-bisphosphate phosphodiesterase beta1 activates (+) phosphatidylinositol 4,5-bisphosphate
Guanine nucleotide-binding protein subunit alpha-11 activates (+) 1-phosphatidylinositol 4,5-bisphosphate phosphodiesterase beta1
1-phosphatidylinositol 4,5-bisphosphate phosphodiesterase beta1 activates (+) IP3
1-phosphatidylinositol 4,5-bisphosphate phosphodiesterase beta1 activates (+) DG
[Muscarinic acetylcholine receptor M1:5-hydroxytryptamine receptor 2C:Gαq:Guanine nucleotide-binding protein G(I)/G(S)/G(T) subunit beta-1:Guanine nucleotide-binding protein G(T) subunit gamma-T1:Tubby protein homolog] activates (+) [Gαq:1-phosphatidylinositol 4,5-bisphosphate phosphodiesterase beta1:Tubby protein homolog:PIP2 [3H]]
[Gαq:1-phosphatidylinositol 4,5-bisphosphate phosphodiesterase beta1:Tubby protein homolog:PIP2 [3H]] activates (+) Tubby protein homolog
[Gαq:1-phosphatidylinositol 4,5-bisphosphate phosphodiesterase beta1:Tubby protein homolog:PIP2 [3H]] activates (+) Inositol 1,4,5-trisphosphate